Organism: [Ruminococcus] lactaris ATCC 29176. Proteins placed by automatic annotation (unreviewed entries).

Member: 6-carboxytetrahydropterin synthase (EC 4.1.2.50). Genes: queD (RUMLAC_02158, B5CRQ7)
  7,8-dihydroneopterin 3'-triphosphate + H2O = 6-carboxy-5,6,7,8-tetrahydropterin + triphosphate + acetaldehyde + 2 H(+) [RHEA:27966]
Member: 7-carboxy-7-deazaguanine synthase (EC 4.3.99.3). Genes: queE (RUMLAC_02159, B5CRQ8)
  6-carboxy-5,6,7,8-tetrahydropterin + H(+) = 7-carboxy-7-carbaguanine + NH4(+) [RHEA:27974]
Member: 7-cyano-7-deazaguanine synthase (EC 6.3.4.20). Genes: queC (RUMLAC_02161, B5CRR0)
  7-carboxy-7-carbaguanine + NH4(+) + 2 ATP = 7-cyano-7-carbaguanine + 2 AMP + 2 diphosphate + 2 H(+) [RHEA:27982]

Pathway: 7-cyano-7-deazaguanine biosynthesis (purine metabolism) in [Ruminococcus] lactaris ATCC 29176.
